EMBL GEMs Halomonas anticariensis FP35 DSM 16096: genome-scale metabolic model of Halomonas anticariensis FP35 DSM 16096
Built automatically with CarveMe from the RefSeq genome (Machado et al. 2018, PMID 30192979).

The model has 2040 reactions, 1419 metabolites and 1137 genes. Metabolites by compartment: cytosol 912, periplasm 280, extracellular space 227.
The model file names no subsystems; reactions are grouped by the subsystem or pathway that their identifiers have in BiGG, VMH, KEGG or MetaCyc, so a group may be only a fragment of its pathway.

Subsystems (reactions, genes):
- Exchange and demand reactions: 226, 0
- Glycerophospholipid metabolism: 173, 28
- Transport, Inner Membrane: 170, 127
- Transport, Outer Membrane Porin: 159, 5
- Cofactor and Prosthetic Group Biosynthesis: 140, 143
- Cell Envelope Biosynthesis: 119, 49
- Alternate Carbon Metabolism: 97, 100
- Nucleotide Salvage Pathway: 89, 66
- Transport: 77, 95
- Membrane Lipid Metabolism: 51, 29
- Arginine and proline metabolism: 43, 47
- Inorganic Ion Transport and Metabolism: 41, 40
- Lipopolysaccharide Biosynthesis / Recycling: 40, 26
- Oxidative Phosphorylation: 36, 69
- Transport, extracellular: 35, 33
- Transport, Outer Membrane: 32, 17
- Murein Recycling: 26, 18
- PHAs Metabolism: 24, 2
- Purine and Pyrimidine Biosynthesis: 22, 21
- Valine, leucine, and isoleucine metabolism: 20, 19
- Tyrosine, Tryptophan, and Phenylalanine Metabolism: 20, 23
- Methionine Metabolism: 19, 17
- Reactions with no subsystem: 17, 11
- Lysine metabolism: 16, 12
- Glycolysis / Gluconeogenesis: 15, 25
- Cysteine Metabolism: 14, 24
- Histidine metabolism: 14, 22
- Folate Metabolism: 13, 18
- Murein Biosynthesis: 12, 9
- Threonine and Lysine Metabolism: 12, 19
- Aromatic Compounds Degradation, B Ketoadipate pathway: 11, 12
- Citric Acid Cycle: 11, 19
- Alanine and Aspartate Metabolism: 11, 15
- Pentose phosphate pathway: 11, 15
- Nitrogen metabolism: 10, 8
- Carbohydrates and related molecules: 10, 5
- Glycine and Serine Metabolism: 10, 16
- 4 hydroxyphenylacetate catabolism: 8, 7
- Pyruvate metabolism: 8, 13
- Glutamate metabolism: 7, 13
- Anaplerotic Reactions: 7, 8
- Tyrosine metabolism: 5, 5
- Lipids: 5, 1
- Vitamins and Cofactor Biosynthesis: 5, 3
- Amino acids and related molecules: 5, 4
- Valine, leucine and isoleucine degradation: 5, 2
- NAD Metabolism: 5, 3
- Butanoate metabolism: 4, 3
- TCA cycle: 4, 5
- Methylglyoxal Metabolism: 4, 10
- Aromatic Compound degradation: 4, 1
- Glyoxylate Metabolism: 4, 7
- Glycine, serine, alanine, and threonine metabolism: 4, 4
- Aromatic Acid Breakdown: 3, 3
- Fatty Acid Degradation: 3, 4
- Amino Acid Metabolism: 3, 4
- Glycerolipid metabolism: 3, 4
- Sulfur metabolism: 3, 1
- Glycine, serine and threonine metabolism: 3, 4
- Nucleotide Metabolism: 3, 2
- Nucleotides: 3, 3
- Folate biosynthesis: 3, 2
- Pyrimidine catabolism: 3, 2
- Fatty acid activation: 3, 2
- Phosphate and sulfur: 3, 2
- Glycolysis: 2, 2
- Propanoate metabolism: 2, 5
- Redox Metabolism: 2, 3
- Purine metabolism: 2, 3
- Alternate Carbon and Nitrogen source, Amines and Polyamines Metabolism: 2, 3
- Other Amino Acid Metabolism: 2, 4
- Transport, ABC system: 2, 9
- Membrane bioenergetics: 2, 0
- Riboflavin metabolism: 2, 5
- Energy Metabolism: 2, 1
- Central Metabolism: 2, 5
- Glyoxylate and dicarboxylate metabolism: 2, 7
- Glutathione metabolism: 2, 1
- Fructose and mannose metabolism: 2, 3
- Biomass and maintenance functions: 2, 3
- Gluconeogenesis: 2, 2
- Phenylalanine metabolism: 2, 1
- Pentose and glucuronate interconversions: 2, 1
- Benzoate degradation: 1, 2
- Urea cycle and metabolism of amino groups: 1, 1
- Aminosugars metabolism: 1, 0
- Vitamins & Cofactor Biosynthesis: 1, 1
- Coenzymes and prosthetic groups: 1, 0
- IMP Biosynthesis: 1, 2
- Cellulose Metabolism: 1, 1
- Pyrimidine metabolism: 1, 1
- UTP/CTP de novo Synthesis: 1, 0
- Tetrahydrobiopterin: 1, 1
- Wood Ljungadhl Pathway: 1, 1
- Photosynthesis: 1, 0
- Galactose metabolism: 1, 0
- Membrane Metabolism: 1, 0
- Terpenoid backbone biosynthesis: 1, 2
- Channel-type facilitator: 1, 6
- Starch and sucrose metabolism: 1, 1
- Polyprenyl Metabolism: 1, 1
- Inositol phosphate metabolism: 1, 0
- 1 2 Propanediol Catabolism: 1, 1
- Inositol Metabolism: 1, 1
- Nicotinate and nicotinamide metabolism: 1, 1
- Other: 1, 0
- Nitrite metabolism: 1, 1
- Homogentisate Pathway: 1, 1
- Respiration: 1, 1
- Vitamin B6 metabolism: 1, 2
- Pyridoxine Metabolism: 1, 1
- Alternate Carbon source: 1, 0
- Secondary transporters: 1, 0
- Alanine, aspartate and glutamate metabolism: 1, 2
- Oxidoreduction of electron transfer metabolites: 1, 1
- SUCC transport: 1, 1
- Cofactor and Prosthetic Group Metabolism: 1, 3
- ATP-driven transport: 1, 5
- Tryptophan metabolism: 1, 3
- UREA CYCLE: 1, 3
- Nucleotides and nucleic acids: 1, 2

Biomass reaction Biomass reaction: 0.000215957 10-Formyltetrahydrofolate + 0.497466 L-Alanine + 0.000215957 S-Adenosyl-L-methionine + 0.286451 L-Arginine + 0.233442 L-Asparagine + 0.233442 L-Aspartate + 52.4155 ATP + 0.00504062 Calcium + 0.00504062 Chloride + 0.000557809 Coenzyme A + 9.68419e-05 Co2+ + 0.129292 CTP + 0.000686609 Cu2+ + 0.0886878 L-Cysteine + 0.0253397 DATP + 0.0261638 DCTP + 0.0261638 DGTP + 0.0253397 DTTP + 0.000215957 Flavin adenine dinucleotide oxidized + 0.00650293 Fe2+ + 0.00756142 Fe3+ + 0.254849 L-Glutamine + 0.254849 L-Glutamate + 0.59329 Glycine + 0.208303 GTP + 47.0666 H2O + 0.0917461 L-Histidine + 0.281354 L-Isoleucine + 0.189029 Potassium + 0.436303 L-Leucine + 0.332324 L-Lysine + 0.148832 L-Methionine + 0.00840103 Magnesium + 0.000215957 5,10-Methylenetetrahydrofolate + 0.000669178 Mn2+ + 9.68419e-05 Menaquinol 8 + 0.00177318 Nicotinamide adenine dinucleotide + 0.000432883 Nicotinamide adenine dinucleotide phosphate + 0.179414 L-Phenylalanine + 0.214074 L-Proline + 0.000215957 Pyridoxal 5'-phosphate + 0.000215957 Riboflavin + 0.208977 L-Serine + 0.004201 Sulfate + 0.000215957 5,6,7,8-Tetrahydrofolate + 0.000215957 Thiamine diphosphate + 0.245675 L-Threonine + 0.0550478 L-Tryptophan + 0.133541 L-Tyrosine + 0.0968419 Undecaprenyl-diphospho-N-acetylmuramoyl-(N-acetylglucosamine)-L-ala-D-glu-meso-2,6-diaminopimeloyl-D-ala-D-ala + 0.139553 UTP + 0.409798 L-Valine + 0.000330231 Zinc => 52.2462 ADP + 52.2462 H+ + 52.242 Phosphate + 0.749462 Diphosphate